Tricarboxylic acid cycle in Trichomonas vaginalis

Class: Carbohydrate metabolism. Proteins placed by automatic annotation (unreviewed entries).

Sub-pathway: succinate from succinyl-CoA (ligase route)
Step 1 of 1: succinate--CoA ligase (ADP-forming) (EC 6.2.1.5). Genes: ap33-1 (O15568), ap33-3 (O15569), ap33-2 (Q65ZG5)
  succinate + ATP + CoA = succinyl-CoA + ADP + phosphate [RHEA:17661]

Not placed at a step:
Other members. Genes: ap51-2 (O15566), ap51-3 (O15567), ap51-1 (Q6LC42)
